Cell cycle organisation > DNA replication > initiation > MCM8-9 auxiliary complex > component MCM8
Beta vulgaris, MapMan bin assignment (PLAZA 5.0)

Identifier: 13.2.2.2.1
Parent bin: Cell cycle organisation > DNA replication > initiation > MCM8-9 auxiliary complex

Genes assigned to this bin (1):
- EL10Ac7g17349
